A KEGG organism pathway
Organism: Candidatus Doolittlea endobia (Prokaryotes > Bacteria > Enterobacteria > Doolittlea)
Genes are placed on KEGG's reference pathway by orthology. The organism may not use every step.

Reactions:
Ubiquinone + NADH + H+ => Ubiquinol + NAD+. Ubiquinone + NADH + H+ + 4 H+ <=> Ubiquinol + NAD+ + 4 H+ (R11945, EC 7.1.1.2). Catalysed by NADH-quinone oxidoreductase subunit A: ndhC (MHIR_DE00488); NADH-quinone oxidoreductase subunit B: nuoB (MHIR_DE00489); NADH-quinone oxidoreductase subunit E: nuoE (MHIR_DE00491); NADH-quinone oxidoreductase subunit F: nuoF (MHIR_DE00492); NADH-quinone oxidoreductase subunit G: nuoG (MHIR_DE00493); NADH-quinone oxidoreductase subunit H: nuoH (MHIR_DE00494); NADH-quinone oxidoreductase subunit I: nuoI (MHIR_DE00495); NADH-quinone oxidoreductase subunit J: nuoJ (MHIR_DE00496); NADH-quinone oxidoreductase subunit K: nuoK (MHIR_DE00497); NADH-quinone oxidoreductase subunit L: nuoL (MHIR_DE00498); NADH-quinone oxidoreductase subunit M: nuoM (MHIR_DE00499); NADH-quinone oxidoreductase subunit N: nuoN (MHIR_DE00500); NADH-quinone oxidoreductase subunit C/D: nuoC (MHIR_DE00490).

Other genes on the map:
cydA (MHIR_DE00406): Cytochrome bd-I ubiquinol oxidase subunit 1 [K00425; EC 7.1.1.7]
cydB (MHIR_DE00405): Cytochrome bd-I ubiquinol oxidase subunit 2 [K00426; EC 7.1.1.7]
cydX (MHIR_DE00404): Cytochrome bd-I ubiquinol oxidase subunit X [K00424; EC 7.1.1.7]
atpH (MHIR_DE00531): ATP synthase subunit delta [K02113]
atpC (MHIR_DE00537): ATP synthase epsilon chain [K02114]
ppa (MHIR_DE00593): Inorganic pyrophosphatase [K01507; EC 3.6.1.1]

The pathway described above: Oxidative phosphorylation - Candidatus Doolittlea endobia
KEGG pathway den00190
Class: Metabolism > Energy metabolism

Modules complete in this genome:
Cytochrome bd ubiquinol oxidase (M00153)
NADH:quinone oxidoreductase, prokaryotes (M00144)
